Organism: Acetobacter okinawensis. Proteins placed by automatic annotation (unreviewed entries).

Sub-pathway: L-seryl-tRNA(Sec) from L-serine and tRNA(Sec)
Step 1 of 1: serine--tRNA ligase (EC 6.1.1.11). Genes: serS (HK26_06435, A0A252BXZ1)
  tRNA(Sec) + L-serine + ATP = L-seryl-tRNA(Sec) + AMP + diphosphate + H(+) [RHEA:42580]
  tRNA(Ser) + L-serine + ATP = L-seryl-tRNA(Ser) + AMP + diphosphate + H(+) [RHEA:12292]

Pathway: selenocysteinyl-tRNA(Sec) biosynthesis (aminoacyl-trna biosynthesis) in Acetobacter okinawensis.
